Pathway: Streptomycin biosynthesis - Methanosphaera stadtmanae
KEGG pathway mst00521
Organism: Methanosphaera stadtmanae (Prokaryotes > Archaea > Methanobacteriota > Methanosphaera)
Derived from the reference map by orthology, which does not show that the pathway is active here.
Class: Metabolism > Biosynthesis of other secondary metabolites

Streptomycin is an aminocyclitol-aminoglycoside antibiotic produced by Streptomyces griseus. Streptomycin consists of aminocyclitol (streptidine), 6-deoxyhexose (streptose), and N-methyl-L-glucosamine moieties, which are formed by independent biosynthetic pathways. All of the moieties are derived from D-glucose. The streptidine moiety is synthesized via myo-inositol, which is then oxidized at C-1 and transaminated to give scyllo-inosamine. After phosphorylation, the compound is transamidinated by arginine. The same procedure is repeated at the C-3 position. The streptose moiety is made from D-glucose via a dTDP-glucose pathway. The exact biosynthetic route for the N-methyl-L-glucosamine moiety is unknown, though the biosynthetic gene cluster have been proposed.

## dTDP-L-Rha biosynthesis, Glc-1P => dTDP-L-Rha (module M00793, complete in this genome)
(1) D-Glucose 1-phosphate => dTDP-glucose. dTTP + D-Glucose 1-phosphate <=> Diphosphate + dTDP-glucose (R02328, EC 2.7.7.24). Catalysed by glucose-1-phosphate thymidylyltransferase: Msp_1102; UDP-N-acetylglucosamine diphosphorylase / glucose-1-phosphate thymidylyltransferase / UDP-N-acetylgalactosamine diphosphorylase / glucosamine-1-phosphate N-acetyltransferase / galactosamine-1-phosphate N-acetyltransferase: Msp_1301.
(2) dTDP-glucose => dTDP-4-oxo-6-deoxy-D-glucose. dTDP-glucose <=> dTDP-4-oxo-6-deoxy-D-glucose + H2O (R06513, EC 4.2.1.46). Catalysed by dTDP-glucose 4,6-dehydratase: Msp_1114, Msp_0993.
(3) dTDP-4-oxo-6-deoxy-D-glucose <=> dTDP-4-dehydro-beta-L-rhamnose (R06514, EC 5.1.3.13). Catalysed by dTDP-4-dehydrorhamnose 3,5-epimerase: Msp_0539.
(4) dTDP-4-dehydro-beta-L-rhamnose => dTDP-L-rhamnose. dTDP-L-rhamnose + NADP+ <=> dTDP-4-dehydro-beta-L-rhamnose + NADPH + H+ (R02777, EC 1.1.1.133). Catalysed by dTDP-4-dehydrorhamnose reductase: Msp_1116.

## Further reactions
  D-Glucose 1-phosphate <=> D-Glucose 6-phosphate (R08639, EC 5.4.2.2). Catalysed by phosphomannomutase / phosphoglucomutase: Msp_0263.
  D-Glucose 6-phosphate <=> 1D-myo-Inositol 3-phosphate (R07324, EC 5.5.1.4). Catalysed by myo-inositol-1-phosphate synthase: Msp_1166.
  1D-myo-Inositol 3-phosphate => myo-Inositol. 1D-myo-Inositol 3-phosphate + H2O <=> myo-Inositol + Orthophosphate (R01187, EC 3.1.3.25). Catalysed by myo-inositol-1(or 4)-monophosphatase: suhB (Msp_1329).

## Compounds on the reference map, across all species
D-Glucose; D-Glucose 6-phosphate; D-Glucose 1-phosphate; myo-Inositol; Streptomycin; dTDP-4-dehydro-beta-L-rhamnose; 2,4,6/3,5-Pentahydroxycyclohexanone; dTDP-glucose; Streptidine 6-phosphate; Streptomycin 6-phosphate; 1-Amino-1-deoxy-scyllo-inositol; Dihydrostreptomycin 6-phosphate; 1-Amino-1-deoxy-scyllo-inositol 4-phosphate; 1-Guanidino-1-deoxy-scyllo-inositol 4-phosphate; 1D-1-Guanidino-3-amino-1,3-dideoxy-scyllo-inositol; dTDP-L-rhamnose; dTDP-L-dihydrostreptose; 1D-myo-Inositol 3-phosphate; 1-Guanidino-1-deoxy-scyllo-inositol; 1D-1-Guanidino-1-deoxy-3-dehydro-scyllo-inositol; O-(1->4)-alpha-L-Dihydrostreptosyl-streptidine 6-phosphate; NDP-N-methyl-L-glucosamine; N1-Amidinostreptamine 6-phosphate; dTDP-4-oxo-6-deoxy-D-glucose

## Modules complete in this genome
  dTDP-L-Rha biosynthesis, Glc-1P => dTDP-L-Rha (M00793)

## Related pathways
  Polyketide sugar unit biosynthesis
